Pathway: Glycerolipid metabolism - Gymnogyps californianus (California condor)
KEGG pathway gcl00561
Organism: Gymnogyps californianus (California condor) (Eukaryotes > Animals > Birds > Accipitriformes)
Derived from the reference map by orthology, which does not show that the pathway is active here.
Class: Metabolism > Lipid metabolism

[Triacylglycerol biosynthesis (module M00089, complete in this genome)]
Step 1: sn-Glycerol 3-phosphate => 1-Acyl-sn-glycerol 3-phosphate. sn-Glycerol 3-phosphate + Acyl-CoA <=> 1-Acyl-sn-glycerol 3-phosphate + CoA (R00851, EC 2.3.1.15). Catalysed by glycerol-3-phosphate O-acyltransferase 1/2: GPAM (127017551), GPAT2 (127025232); glycerol-3-phosphate O-acyltransferase 3/4: 127015638, 127015871, GPAT4 (127025262).
Step 2: 1-Acyl-sn-glycerol 3-phosphate => Phosphatidate. Phosphatidate + CoA <=> 1-Acyl-sn-glycerol 3-phosphate + Acyl-CoA (R02241, EC 2.3.1.51). Catalysed by lysophosphatidate acyltransferase: 127024520, 127026586; lysocardiolipin and lysophospholipid acyltransferase: LCLAT1 (127014792); lysophospholipid acyltransferase 1/2: MBOAT1 (127013151), MBOAT2 (127014593); lysophosphatidic acid acyltransferase / lysophosphatidylinositol acyltransferase: AGPAT4 (127015075), AGPAT3 (127022621); lysophosphatidiate acyltransferase: AGPAT5 (127014803).
Step 3: Phosphatidate => 1,2-Diacyl-sn-glycerol. Phosphatidate + H2O <=> 1,2-Diacyl-sn-glycerol + Orthophosphate (R02239, EC 3.1.3.4). Catalysed by phospholipid phosphatase: PLPP3 (127018945), PLPP2 (127025467), PLPP1 (127027196), 127027901; phosphatidate phosphatase LPIN: LPIN1 (127014586), LPIN3 (127023369), LPIN2 (127029858); diacylglycerol diphosphate phosphatase / phosphatidate phosphatase: PLPP4 (127017886), PLPP5 (127025254).
Step 4: 1,2-Diacyl-sn-glycerol => Triacylglycerol. Triacylglycerol + CoA <=> 1,2-Diacyl-sn-glycerol + Acyl-CoA (R02251, EC 2.3.1.20). Catalysed by diacylglycerol O-acyltransferase 1: DGAT1 (127028857); diacylglycerol O-acyltransferase 2: 127019631, DGAT2 (127027094).

[Acylglycerol degradation (module M00098, complete in this genome)]
Step 1: Triacylglycerol => 1,2-Diacyl-sn-glycerol. Triacylglycerol + H2O <=> 1,2-Diacyl-sn-glycerol + Fatty acid (R02250, EC 3.1.1.3). Catalysed by bile salt-stimulated lipase: 127023804; pancreatic triacylglycerol lipase: 127017510; pancreatic lipase-related protein 3: 127017823, 127017824; patatin-like phospholipase domain-containing protein 2: PNPLA2 (127016675), 127021437; hepatic triacylglycerol lipase: LIPC (127020571); endothelial lipase: LIPG (127027622).
Step 2: 1,2-Diacyl-sn-glycerol => 1-Acylglycerol. 1,2-Diacyl-sn-glycerol + H2O <=> 1-Acylglycerol + Fatty acid (R02687, EC 3.1.1.3). Catalysed by bile salt-stimulated lipase: 127023804; pancreatic triacylglycerol lipase: 127017510; pancreatic lipase-related protein 3: 127017823, 127017824; patatin-like phospholipase domain-containing protein 2: PNPLA2, 127021437; hepatic triacylglycerol lipase: LIPC; endothelial lipase: LIPG.
Step 3: 1-Acylglycerol => Glycerol. 1-Acylglycerol + H2O <=> Glycerol + Fatty acid (R01351, EC 3.1.1.23). Catalysed by acylglycerol lipase: MGLL (127021562).

[Further reactions]
- Glycerol => sn-Glycerol 3-phosphate. ATP + Glycerol <=> ADP + sn-Glycerol 3-phosphate (R00847, EC 2.7.1.30). Catalysed by glycerol kinase: GK (127029337).
- 1-Acylglycerol => 1-Acyl-sn-glycerol 3-phosphate. ATP + 1-Acylglycerol <=> ADP + 1-Acyl-sn-glycerol 3-phosphate (R02757, EC 2.7.1.94). Catalysed by acylglycerol kinase: AGK (127016284).
- 1-Acylglycerol => 1,2-Diacyl-sn-glycerol. Acyl-CoA + 1-Acylglycerol <=> CoA + 1,2-Diacyl-sn-glycerol (R03755, EC 2.3.1.22). Catalysed by 2-acylglycerol O-acyltransferase 2: MOGAT2 (127023442); 2-acylglycerol O-acyltransferase 1: MOGAT1 (127020121); DGAT1/2-independent enzyme synthesizing storage lipids: 127013822, 127013823.
- 1,2-Diacyl-sn-glycerol => Phosphatidate. ATP + 1,2-Diacyl-sn-glycerol <=> ADP + Phosphatidate (R02240, EC 2.7.1.107). Catalysed by diacylglycerol kinase (ATP): DGKB (127013198), DGKH (127015391), DGKZ (127016840), 127019565, 127019924, DGKD (127019927), DGKE (127024090), DGKQ (127027234), DGKI (127029543).
- Digalactosyl-diacylglycerol => 1,2-Diacyl-3-beta-D-galactosyl-sn-glycerol. Digalactosyl-diacylglycerol + H2O <=> 1,2-Diacyl-3-beta-D-galactosyl-sn-glycerol + D-Galactose (R04470, EC 3.2.1.22). Catalysed by alpha-galactosidase: GLA (127019551).
- Triacylglycerol => Fatty acid + 1,2-Diacyl-sn-glycerol. Glycerol + Fatty acid <=> Triacylglycerol (R01350, EC 3.1.1.34). Catalysed by lipoprotein lipase: LPL (127027142).
- 1-Acylglycerol => 1,2-Diacyl-sn-glycerol. 2,3-Dehydroacyl-CoA + 1-Acylglycerol <=> CoA + 1,2-Diacyl-sn-glycerol (R03756, EC 2.3.1.22). Catalysed by 2-acylglycerol O-acyltransferase 2: MOGAT2; 2-acylglycerol O-acyltransferase 1: MOGAT1; DGAT1/2-independent enzyme synthesizing storage lipids: 127013822, 127013823.
- Glycerone => Glycerone phosphate. ATP + Glycerone <=> ADP + Glycerone phosphate (R01011, EC 2.7.1.29). Catalysed by triose/dihydroxyacetone kinase / FAD-AMP lyase (cyclizing): TKFC (127016555).
- Glycerol <=> D-Glyceraldehyde. Glycerol + NAD+ <=> D-Glyceraldehyde + NADH + H+ (R01036, EC 1.1.1.21). Catalysed by aldehyde reductase: 127029689, 127029690, 127029691, 127029692, 127029694.
- D-Glyceraldehyde <=> D-Glycerate. D-Glyceraldehyde + NAD+ + H2O <=> D-Glycerate + NADH + H+ (R01752, EC 1.2.1.3). Catalysed by aldehyde dehydrogenase (NAD+): ALDH2 (127022745), 127024301, 127024302; aldehyde dehydrogenase family 9 member A1: ALDH9A1 (127018915); aldehyde dehydrogenase family 7 member A1: ALDH7A1 (127027362).
- D-Glycerate => 2-Phospho-D-glycerate. D-Glycerate + ATP <=> 2-Phospho-D-glycerate + ADP (R08572, EC 2.7.1.165). Catalysed by glycerate 2-kinase: GLYCTK (127021599).
- Glycerol <=> D-Glyceraldehyde. Glycerol + NADP+ <=> D-Glyceraldehyde + NADPH + H+ (R01041, EC 1.1.1.21). Catalysed by aldehyde reductase: 127029689, 127029690, 127029691, 127029692, 127029694.

[Compounds on the reference map, across all species]
UDP-glucose; Acyl-CoA; sn-Glycerol 3-phosphate; D-Glucose 1-phosphate; Glycerone phosphate; Glycerol; Fatty acid; Acyl-[acyl-carrier protein]; Glycerone; 3-Phospho-D-glycerate; D-Glycerate; Phosphatidate; Triacylglycerol; D-Glyceraldehyde; 2-Phospho-D-glycerate; 1,2-Diacyl-sn-glycerol; 1-Acyl-sn-glycerol 3-phosphate; 3-Hydroxypropanal; 1-Acylglycerol; Acyl phosphate; Propane-1,3-diol; 1,2-Diacyl-3-beta-D-galactosyl-sn-glycerol; 3-D-Glucosyl-1,2-diacylglycerol; 2-Acyl-3-O-(beta-D-galactosyl)-sn-glycerol; 1,2-Diacyl-3-[3-(alpha-D-N-acetylneuraminyl)-beta-D-galactosyl]-sn-glycerol; 3-beta-D-Galactosyl-sn-glycerol; Digalactosyl-diacylglycerol; Acyl1-monogalactosyl-diacylglycerol; Diglucosyldiacylglycerol; Glycerophosphoglycoglycerolipid; Lipoteichoic acid; 1,2-Diacyl-3-alpha-D-glucosyl-sn-glycerol; alpha-Kojibiosyldiacylglycerol; UDP-6-sulfoquinovose; Sulfoquinovosyldiacylglycerol; Glycerophosphoglycoglycerolipid; Lipoteichoic acid; 1,2-Diacyl-3-O-[beta-D-galactosyl-(1->6)-beta-D-galactosyl]-sn-glycerol

[Modules complete in this genome]
- Acylglycerol degradation (M00098)
- Triacylglycerol biosynthesis (M00089)

[Related pathways]
- Glycolysis / Gluconeogenesis; Fatty acid degradation; Glycerophospholipid metabolism
